One subsystem of EMBL GEMs Deinococcus murrayi DSM 11303, a genome-scale metabolic model of Deinococcus murrayi DSM 11303: 4 reactions and 3 genes.
The model file names no subsystems; reactions are grouped by the subsystem or pathway that their identifiers have in BiGG, VMH, KEGG or MetaCyc, so a group may be only a fragment of its pathway.

1. Quinon:iron(III) oxidoreductase
   2 Fe3+ [extracellular space] + Ubiquinol [cytosol] -> 2 Fe2+ [extracellular space] + 2 H+ [extracellular space] + Ubiquinone [cytosol]

2. Flavodoxin : nadp reductase
   2 Flavodoxin reduced + H+ + NADH + 2 NADP+ <-> 2 Flavodoxin semi oxidized + NAD+ + 2 NADPH  (cytosol)

3. NAD:FAD oxidoreductase
   FADH2 + 2 NAD+ + Ferredoxin (reduced form 4:2) <-> FAD + 2 NADH + Ferredoxin (oxidized form 4:2)  (cytosol)
   Genes: WP_027459718.1 and WP_027459719.1

4. NADH dehydrogenase
   3 H+ [cytosol] + NADH [cytosol] + Ubiquinone [cytosol] -> NAD+ [cytosol] + 2 H+ [extracellular space] + Ubiquinol [cytosol]
   Genes: WP_027460493.1

Subsystem: Energy Metabolism